# Folate transport and metabolism - Rhizobium tumorigenes
KEGG pathway rtu04981
Organism: Rhizobium tumorigenes (Prokaryotes > Bacteria > Alphaproteobacteria > Rhizobium)
The steps and any description are KEGG's general ones. This genome's genes are matched to them by orthology.
Class: Organismal Systems > Digestive system

Genes:
  PR017_11695: 5-formyltetrahydrofolate cyclo-ligase [K01934; EC 6.3.3.2]
  PR017_08970: dihydrofolate reductase [K00287; EC 1.5.1.3]
  PR017_04610: serine hydroxymethyltransferase [K00600; EC 2.1.2.1]
  PR017_08990: thymidylate synthase [K00560; EC 2.1.1.45]
  metH (PR017_09550): methionine synthase [K00548; EC 2.1.1.13]
